A KEGG organism pathway
Organism: Pteropus vampyrus (large flying fox) (Eukaryotes > Animals > Mammals > Chiroptera)
The steps and any description are KEGG's general ones. This genome's genes are matched to them by orthology.

Reaction sequence 1
1) Propanoyl-CoA => (S)-Methylmalonyl-CoA. ATP + Propanoyl-CoA + HCO3- <=> ADP + Orthophosphate + (S)-Methylmalonyl-CoA (R01859, EC 6.4.1.3). Catalysed by propionyl-CoA carboxylase alpha subunit: PCCA (105294140); propionyl-CoA carboxylase beta subunit: PCCB (105300824).
2) (S)-Methylmalonyl-CoA => (R)-Methylmalonyl-CoA. (R)-Methylmalonyl-CoA <=> (S)-Methylmalonyl-CoA (R02765, EC 5.1.99.1). Catalysed by methylmalonyl-CoA/ethylmalonyl-CoA epimerase: MCEE (105304831).
3) (R)-Methylmalonyl-CoA <=> Succinyl-CoA (R00833, EC 5.4.99.2). Catalysed by methylmalonyl-CoA mutase: MMUT (105288579).

Reaction sequence 2 (genes listed for only part of it)
1) D-Ribulose 1,5-bisphosphate => 2-Phosphoglycolate + 3-Phospho-D-glycerate. Reaction R03140. No gene is listed for this step.
2) 2-Phosphoglycolate => Glycolate. 2-Phosphoglycolate + H2O <=> Glycolate + Orthophosphate (R01334, EC 3.1.3.18). Catalysed by phosphoglycolate phosphatase: PGP (105303349).
3) Glycolate + Oxygen <=> Glyoxylate + Hydrogen peroxide (R00475, EC 1.1.3.15). Catalysed by (S)-2-hydroxy-acid oxidase: HAO2 (105296371), HAO1 (105298725).
4) Hydrogen peroxide => Oxygen. 2 Hydrogen peroxide <=> Oxygen + 2 H2O (R00009, EC 1.11.1.6). Catalysed by catalase: CAT (105290059).
5) From the product of step 3: Glyoxylate + L-Glutamate => 2-Oxoglutarate + Glycine. Glycine + 2-Oxoglutarate <=> Glyoxylate + L-Glutamate (R00372, EC 2.6.1.44). Catalysed by alanine-glyoxylate transaminase / (R)-3-amino-2-methylpropionate-pyruvate transaminase: AGXT2 (105305880).
  Alternative to step 5: Glyoxylate => Glycine. L-Alanine + Glyoxylate <=> Pyruvate + Glycine (R00369, EC 2.6.1.44). Catalysed by alanine-glyoxylate transaminase / (R)-3-amino-2-methylpropionate-pyruvate transaminase: AGXT2.
6) Glycine => L-Serine. 5,10-Methylenetetrahydrofolate + Glycine + H2O <=> Tetrahydrofolate + L-Serine (R00945, EC 2.1.2.1). Catalysed by glycine hydroxymethyltransferase: SHMT1 (105291319), SHMT2 (105302550).
7) L-Serine + Glyoxylate => Hydroxypyruvate + Glycine. Reaction R00588. No gene is listed for this step.
8) Hydroxypyruvate => D-Glycerate. D-Glycerate + NAD+ <=> Hydroxypyruvate + NADH + H+ (R01388, EC 1.1.1.81). Catalysed by glyoxylate/hydroxypyruvate reductase: GRHPR (105296226). Alternatively: D-Glycerate + NADP+ <=> Hydroxypyruvate + NADPH + H+ (R01392, EC 1.1.1.79, 1.1.1.81). Catalysed by glyoxylate/hydroxypyruvate reductase: GRHPR.
9) D-Glycerate => 3-Phospho-D-glycerate. Reaction R01514. No gene is listed for this step.
10) From the product of step 7: Glycine => Ammonia. Glycine + Tetrahydrofolate + NAD+ <=> 5,10-Methylenetetrahydrofolate + Ammonia + CO2 + NADH + H+ (R01221, EC 1.4.1.27). Catalysed by glycine cleavage system P protein (glycine dehydrogenase): GLDC (105297214); dihydrolipoyl dehydrogenase: DLD (105300320); glycine cleavage system T protein (aminomethyltransferase): AMT (105302387); glycine cleavage system H protein: GCSH (105289836).

Reaction sequence 3 (genes listed for only part of it)
1) Acetyl-CoA + Oxaloacetate <=> Citrate. Citrate + CoA <=> Acetyl-CoA + H2O + Oxaloacetate (R00351, EC 2.3.3.1). Catalysed by citrate synthase: CS (105302580).
2) Citrate <=> cis-Aconitate. Citrate <=> cis-Aconitate + H2O (R01325, EC 4.2.1.3). Catalysed by aconitate hydratase: ACO2 (105298045), ACO1 (105307068).
3) cis-Aconitate <=> Isocitrate. Isocitrate <=> cis-Aconitate + H2O (R01900, EC 4.2.1.3). Catalysed by aconitate hydratase: ACO2, ACO1.
4) Isocitrate => Glyoxylate. Reaction R00479. No gene is listed for this step.
5) Acetyl-CoA + Glyoxylate => (S)-Malate. Reaction R00472 or R00473 then R10612. No gene is listed for this step.
6) (S)-Malate <=> Oxaloacetate. (S)-Malate + NAD+ <=> Oxaloacetate + NADH + H+ (R00342, EC 1.1.1.37). Catalysed by malate dehydrogenase: MDH1 (105306699); malate dehydrogenase: MDH2 (105299694).

Further reactions
  Acetyl-CoA => Acetoacetyl-CoA. 2 Acetyl-CoA <=> CoA + Acetoacetyl-CoA (R00238, EC 2.3.1.9). Catalysed by acetyl-CoA C-acetyltransferase: ACAT1 (105297461), ACAT2 (105305669).
  (2S)-Ethylmalonyl-CoA <=> (2R)-Ethylmalonyl-CoA (R09979, EC 5.1.99.1). Catalysed by methylmalonyl-CoA/ethylmalonyl-CoA epimerase: MCEE.
  Glycolate <=> Glyoxylate. Glycolate + NADP+ <=> Glyoxylate + NADPH + H+ (R00465, EC 1.1.1.79). Catalysed by glyoxylate/hydroxypyruvate reductase: GRHPR.
  L-Glutamate => L-Glutamine. ATP + L-Glutamate + Ammonia <=> ADP + Orthophosphate + L-Glutamine (R00253, EC 6.3.1.2). Catalysed by glutamine synthetase: GLUL (105292831).
  Hydroxypyruvate <=> 2-Hydroxy-3-oxopropanoate (R01394, EC 5.3.1.22). Catalysed by hydroxypyruvate isomerase: HYI (105297090).
  D-Glycerate => 2-Phospho-D-glycerate. D-Glycerate + ATP <=> 2-Phospho-D-glycerate + ADP (R08572, EC 2.7.1.165). Catalysed by glycerate 2-kinase: GLYCTK (105300368).
  Acetate => Acetyl-CoA. ATP + Acetate + CoA <=> AMP + Diphosphate + Acetyl-CoA (R00235, EC 6.2.1.1). Catalysed by acetyl-CoA synthetase: ACSS1 (105304073), ACSS2 (105304299).
  4-Hydroxy-2-oxoglutarate <=> Pyruvate + Glyoxylate (R00470, EC 4.1.3.16). Catalysed by 4-hydroxy-2-oxoglutarate aldolase: HOGA1 (105301380).
  N-Formylderivatives => Formate. L-Formylkynurenine + H2O <=> Formate + L-Kynurenine (R01959, EC 3.5.1.9). Catalysed by arylformamidase: AFMID (105293398).

The pathway described above: Glyoxylate and dicarboxylate metabolism - Pteropus vampyrus (large flying fox)
KEGG pathway pvp00630
Class: Metabolism > Carbohydrate metabolism

Modules complete in this genome
  Propanoyl-CoA metabolism, propanoyl-CoA => succinyl-CoA (M00741)
  Glycine cleavage system (M00621)
